A KEGG organism pathway
Organism: Trichoderma atroviride (Eukaryotes > Fungi > Ascomycetes > Sordariomycetes)
Projected from a reference pathway through KEGG orthologs, so not all of it need apply to this organism.

## Genes
  TrAtP1_006440 (25774998): heat shock 70kDa protein 1/6/8 [K03283]
  TrAtP1_011343 (25777467): SNW domain-containing protein 1 [K06063]
  TrAtP1_006469 (25782391): (RefSeq) uncharacterized protein [K09567; EC 5.2.1.8]
  TrAtP1_005374 (25782706): (RefSeq) uncharacterized protein [K10599; EC 2.3.2.27]
  TrAtP1_011857 (25782916): small nuclear ribonucleoprotein B and B' [K11086]
  TrAtP1_004343 (25782086): small nuclear ribonucleoprotein D1 [K11087]
  TrAtP1_011510 (25775420): small nuclear ribonucleoprotein D3 [K11088]
  TrAtP1_001173 (25783554): U2 small nuclear ribonucleoprotein A' [K11092]
  TrAtP1_004834 (25777007): U1 small nuclear ribonucleoprotein 70kDa [K11093]
  TrAtP1_007782 (25780730): U2 small nuclear ribonucleoprotein B'' [K11094]
  TrAtP1_003182 (25786119): U1 small nuclear ribonucleoprotein C [K11095]
  TrAtP1_011339 (25782520): small nuclear ribonucleoprotein D2 [K11096]
  TrAtP1_009547 (25780993): small nuclear ribonucleoprotein E [K11097]
  TrAtP1_000171 (25775744): small nuclear ribonucleoprotein F [K11098]
  TrAtP1_006319 (25778693): small nuclear ribonucleoprotein G [K11099]
  TrAtP1_000381 (25779997): U4/U6.U5 tri-snRNP-associated protein 1 [K11984]
  TrAtP1_004364 (25775447): U6 snRNA-associated Sm-like protein LSm2 [K12621]
  TrAtP1_005311 (25781324): U6 snRNA-associated Sm-like protein LSm3 [K12622]
  TrAtP1_001197 (25779202): U6 snRNA-associated Sm-like protein LSm4 [K12623]
  TrAtP1_011282 (25778658): U6 snRNA-associated Sm-like protein LSm5 [K12624]
  TrAtP1_004527 (25777478): U6 snRNA-associated Sm-like protein LSm6 [K12625]
  TrAtP1_002001 (25781838): U6 snRNA-associated Sm-like protein LSm7 [K12626]
  TrAtP1_000746 (25782628): U6 snRNA-associated Sm-like protein LSm8 [K12627]
  TrAtP1_000748 (25778389): U4/U6 small nuclear ribonucleoprotein PRP4 [K12662]
  TrAtP1_012485 (25785073): (RefSeq) uncharacterized protein [K12733; EC 5.2.1.8]
  TrAtP1_007865 (90960226): (RefSeq) uncharacterized protein [K12811; EC 5.6.2.7]
  TrAtP1_001796 (25781883): (RefSeq) uncharacterized protein [K12812; EC 5.6.2.7]
  TrAtP1_007048 (25778715): (RefSeq) uncharacterized protein [K12813; EC 5.6.2.6]
  TrAtP1_004516 (25783598): (RefSeq) uncharacterized protein [K12815; EC 5.6.2.6]
  TrAtP1_006078 (25778242): pre-mRNA-processing factor 17 [K12816]
  TrAtP1_009636 (25777689): pre-mRNA-splicing factor 18 [K12817]
  TrAtP1_013091 (25783330): (RefSeq) uncharacterized protein [K12818; EC 5.6.2.6]
  TrAtP1_001888 (25776009): pre-mRNA-processing factor SLU7 [K12819]
  TrAtP1_004781 (25783619): (RefSeq) uncharacterized protein [K12820; EC 5.6.2.6]
  TrAtP1_004280 (25775135): pre-mRNA-processing factor 40 [K12821]
  TrAtP1_005443 (25780171): (RefSeq) uncharacterized protein [K12823; EC 5.6.2.7]
  TrAtP1_002139 (25776696): splicing factor 3A subunit 1 [K12825]
  TrAtP1_003539 (25778523): splicing factor 3A subunit 2 [K12826]
  TrAtP1_011720 (25775876): splicing factor 3A subunit 3 [K12827]
  TrAtP1_004357 (25775945): splicing factor 3B subunit 1 [K12828]
  TrAtP1_012577 (25781342): splicing factor 3B subunit 2 [K12829]
  TrAtP1_004640 (25775437): splicing factor 3B subunit 3 [K12830]
  TrAtP1_011265 (25785836): splicing factor 3B subunit 4 [K12831]
  TrAtP1_002134 (25779196): splicing factor 3B subunit 5 [K12832]
  TrAtP1_000830 (25776305): pre-mRNA branch site protein p14 [K12833]
  TrAtP1_000696 (25778798): PHD finger-like domain-containing protein 5A [K12834]
  TrAtP1_004192 (25782061): splicing factor U2AF 35 kDa subunit [K12836]
  TrAtP1_004355 (25775448): splicing factor U2AF 65 kDa subunit [K12837]
  TrAtP1_008534 (25781685): survival of motor neuron-related-splicing factor 30 [K12839]
  TrAtP1_013350 (25785649): splicing factor 45 [K12840]
  TrAtP1_008798 (25780315): U2-associated protein SR140 [K12842]
  TrAtP1_009873 (25785180): U4/U6 small nuclear ribonucleoprotein PRP3 [K12843]
  TrAtP1_003926 (25780579): U4/U6 small nuclear ribonucleoprotein PRP31 [K12844]
  TrAtP1_003858 (25775966): U4/U6 small nuclear ribonucleoprotein SNU13 [K12845]
  TrAtP1_011317 (25783648): U4/U6.U5 tri-snRNP-associated protein 2 [K12847]
  TrAtP1_012935 (25786202): pre-mRNA-splicing factor 38A [K12849]
  TrAtP1_006683 (25775711): 116 kDa U5 small nuclear ribonucleoprotein component [K12852]
  TrAtP1_003501 (25778522): (RefSeq) uncharacterized protein [K12854; EC 5.6.2.6]
  TrAtP1_009633 (25776443): pre-mRNA-processing factor 8 [K12856]
  TrAtP1_008972 (25774964): Prp8 binding protein [K12857]
  TrAtP1_004203 (25779772): (RefSeq) uncharacterized protein [K12858; EC 5.6.2.7]
  TrAtP1_007695 (25784988): U5 snRNP protein, DIM1 family [K12859]
  TrAtP1_001428 (25783882): pre-mRNA-splicing factor CDC5/CEF1 [K12860]
  TrAtP1_004741 (25775920): pre-mRNA-splicing factor SPF27 [K12861]
  TrAtP1_007969 (25785015): pleiotropic regulator 1 [K12862]
  TrAtP1_012788 (25784329): protein CWC15 [K12863]
  TrAtP1_008953 (25784041): beta-catenin-like protein 1 [K12864]
  TrAtP1_005859 (25778451): pre-mRNA-splicing factor SYF1 [K12867]
  TrAtP1_000704 (25780058): pre-mRNA-splicing factor SYF2 [K12868]
  TrAtP1_003927 (25780412): crooked neck [K12869]
  TrAtP1_012171 (25775661): pre-mRNA-splicing factor ISY1 [K12870]
  TrAtP1_003247 (25781492): coiled-coil domain-containing protein 12 [K12871]
  TrAtP1_002227 (25780357): pre-mRNA-splicing factor RBM22/SLT11 [K12872]
  TrAtP1_000511 (25780863): bud site selection protein 31 [K12873]
  TrAtP1_010065 (25783248): intron-binding protein aquarius [K12874]
  TrAtP1_006731 (25782486): RNA-binding protein 8A [K12876]
  TrAtP1_002979 (25774989): protein mago nashi [K12877]
  TrAtP1_010066 (25780141): THO complex subunit 1 [K12878]
  TrAtP1_013040 (25778488): THO complex subunit 2 [K12879]
  TrAtP1_003915 (25775962): THO complex subunit 3 [K12880]
  TrAtP1_003693 (25779329): THO complex subunit 4 [K12881]
  TrAtP1_004199 (25779843): THO complex subunit 4 [K12881]
  TrAtP1_011243 (25786591): nuclear cap-binding protein subunit 1 [K12882]
  TrAtP1_012400 (25776415): nuclear cap-binding protein subunit 2 [K12883]
  TrAtP1_011719 (25782274): (RefSeq) uncharacterized protein [K13025; EC 5.6.2.7]
  TrAtP1_010757 (25778353): splicing factor 1 [K13095]
  TrAtP1_005834 (25781243): pre-mRNA-splicing factor CWC26 [K13106]
  TrAtP1_012919 (25779613): RNA-binding motif protein, X-linked 2 [K13107]
  TrAtP1_008395 (25780289): smad nuclear-interacting protein 1 [K13108]
  TrAtP1_003889 (25779803): THO complex subunit 5 [K13174]
  TrAtP1_012782 (25776779): pre-mRNA-splicing factor SPP2 [K28512]
  TrAtP1_011080 (25775389): splicing factor YJU2 [K28527]

Name of this pathway: Spliceosome - Trichoderma atroviride
KEGG pathway tatv03040
Class: Genetic Information Processing > Transcription

After transcription, eukaryotic mRNA precursors contain protein-coding exons and noncoding introns. In the following splicing, introns are excised and exons are joined by a macromolecular complex, the spliceosome. The standard spliceosome is made up of five small nuclear ribonucleoproteins (snRNPs), U1, U2, U4, U5, and U6 snRNPs, and several spliceosome-associated proteins (SAPs). Spliceosomes are not a simple stable complex, but a dynamic family of particles that assemble on the mRNA precursor and help fold it into a conformation that allows transesterification to proceed. Various spliceosome forms (e.g. A-, B- and C-complexes) have been identified.
